Organism: Calamus simplicifolius
Source: MapMan bin assignment (PLAZA 5.0)

Ribonucleoside-diphosphate reductase heterodimer (6):
CALSI_Maker00014883, CALSI_Maker00019743, CALSI_Maker00032877, CALSI_Maker00038592, CALSI_Maker00038630, CALSI_Maker00042903

Thymidylate synthase (3):
CALSI_Maker00038115, CALSI_Maker00038118, CALSI_Maker00044801

MapMan bin: Nucleotide metabolism > deoxynucleotides > biosynthesis
Identifier: 6.3.1
Parent bin: Nucleotide metabolism > deoxynucleotides
Child terms with annotated genes: Nucleotide metabolism > deoxynucleotides > biosynthesis > ribonucleoside-diphosphate reductase heterodimer (6); Nucleotide metabolism > deoxynucleotides > biosynthesis > thymidylate synthase (3)
